DNA replication in Confluentibacter flavum

Class: Genetic information processing. Proteins placed by automatic annotation (unreviewed entries).

Member: ribonucleoside-diphosphate reductase (EC 1.17.4.1). Genes: CSW08_10125 (A0A2N3HJ69)
  a 2'-deoxyribonucleoside 5'-diphosphate + [thioredoxin]-disulfide + H2O = a ribonucleoside 5'-diphosphate + [thioredoxin]-dithiol [RHEA:23252]
Other members. Genes: CSW08_10130 (A0A2N3HJA1)
